# Parathyroid hormone synthesis, secretion and action - Leopardus geoffroyi (Geoffroy's cat)
KEGG pathway lgf04928
Organism: Leopardus geoffroyi (Geoffroy's cat) (Eukaryotes > Animals > Mammals > Carnivora)
Derived from the reference map by orthology, which does not show that the pathway is active here.
Class: Organismal Systems > Endocrine system

[Interactions and regulation (reference wiring, genes placed by orthology)]
- Key: -> activation, -| inhibition, => induced expression, =| repressed expression, --- binding, -+- dissociation, ..> indirect effect, -/- lost interaction, ... state change.
- Calcium cation -> CASR
- CASR -> GNAI3/GNAI2/GNAI1; GNAQ/GNA11
- GNAI3/GNAI2/GNAI1 -| ADCY1 group (ADCY1, ADCY2, ADCY3, ADCY4, ADCY5, ADCY6, ADCY7, ADCY8, ADCY9)
- ADCY1 group -> 3',5'-Cyclic AMP
- GNAQ/GNA11 -> PLCB1 group (PLCB1, PLCB4, PLCB2, PLCB3)
- PLCB1 group -> D-myo-Inositol 1,4,5-trisphosphate
- D-myo-Inositol 1,4,5-trisphosphate -> ITPR1/ITPR2/ITPR3
- GCM1/GCM2 => PTH
- SP1 => PTH
- FGF23 -> FGFR1
- FGFR1 --- KL
- Calcitriol -> VDR
- VDR =| PTH
- MAPK1/MAPK3 -> EGR1
- EGR1 =| PTH
- the complex of FGFR1 + KL -> MAPK1/MAPK3 (indirect effect)
- MAPK1/MAPK3 -> SGK1 (phosphorylation)
- MAPK1/MAPK3 -| 123591098 [CYP27B1] (indirect effect)
- MAPK1/MAPK3 -> 123579977 [CYP24A1] (indirect effect)
- SGK1 -> WNK1 group (WNK1, WNK2, WNK3, WNK4); NHERF1 (phosphorylation)
- WNK1 group -> OXSR1/STK39 (phosphorylation)
- OXSR1/STK39 -> SLC12A3 (phosphorylation)
- Calcium cation -> PRKCA/PRKCB/PRKCG
- PRKCA/PRKCB/PRKCG -> NHERF1 (phosphorylation)
- PTH -> PTH1R
- PTH1R -> ARRB1/ARRB2; GNAQ/GNA11; GNA12/GNA13; GNAI3/GNAI2/GNAI1
- PLCB1 group -> Diacylglycerol
- Diacylglycerol -> PRKCA/PRKCB/PRKCG
- GNA12/GNA13 -> ARHGEF1/ARHGEF11
- ARHGEF1/ARHGEF11 -> RHOA
- RHOA -> PLD2/PLD1
- ARRB1/ARRB2 -> ARAF/BRAF/RAF1
- ARAF/BRAF/RAF1 -> MAP2K1 (phosphorylation)
- MAP2K1 -> MAPK1/MAPK3 (phosphorylation)
- GNAI3/GNAI2/GNAI1 -> MMP14 group (MMP14, MMP15, MMP16, MMP17, MMP24, MMP25)
- MMP14 group -> HBEGF
- HBEGF -> EGFR
- EGFR -> MAPK1/MAPK3 (indirect effect)
- 3',5'-Cyclic AMP -> PRKACB/PRKACA
- PRKACB/PRKACA -> 123591098 [CYP27B1] (indirect effect)
- PRKACB/PRKACA -| 123579977 [CYP24A1]; MEF2A/MEF2C (indirect effect)
- PRKACB/PRKACA -> NHERF1; 123577427 [EGD2]; CREB1 group (CREB1, ATF2, CREB3L4, CREB3, CREB3L1, CREB3L3, CREB3L2, ATF4, CREB5, ATF6B); RUNX2 (phosphorylation)
- PRKACB/PRKACA => NR4A2 (indirect effect)
- NR4A2 => FGF23
- MEF2A/MEF2C => SOST
- RUNX2 => MMP13
- CREB1 group => TNFSF11; BCL2; CDKN1A; FOS
- the complex of 123577427 [EGD2] + JUND => BGLAP; LRP6/LRP5
- FOS --- RUNX2

[Genes]
- PLD2 (123604260): phospholipase D1/2 [K01115; EC 3.1.4.4]
- PLD1 (123611247): phospholipase D1/2 [K01115; EC 3.1.4.4]
- BCL2 (123588250): apoptosis regulator Bcl-2 [K02161]
- PRKCA (123603949): classical protein kinase C alpha type [K02677; EC 2.7.11.13]
- LRP6 (123591415): low density lipoprotein receptor-related protein 5/6 [K03068]
- LRP5 (123602031): low density lipoprotein receptor-related protein 5/6 [K03068]
- 123577427: nascent polypeptide-associated complex subunit alpha-like [K03626]
- PRKACB (123598133): protein kinase A [K04345; EC 2.7.11.11]
- PRKACA (123605395): protein kinase A [K04345; EC 2.7.11.11]
- GNA12 (123589465): guanine nucleotide-binding protein subunit alpha-12 [K04346]
- EGFR (123606208): epidermal growth factor receptor [K04361; EC 2.7.10.1]
- FGFR1 (123588895): (RefSeq) fibroblast growth factor receptor 1 isoform X1 [K04362; EC 2.7.10.1]
- BRAF (123606964): B-Raf proto-oncogene serine/threonine-protein kinase [K04365; EC 2.7.11.1]
- RAF1 (123605995): RAF proto-oncogene serine/threonine-protein kinase [K04366; EC 2.7.11.1]
- MAP2K1 (123582852): mitogen-activated protein kinase kinase 1 [K04368; EC 2.7.12.2]
- MAPK1 (123587689): mitogen-activated protein kinase 1/3 [K04371; EC 2.7.11.24]
- MAPK3 (123589819): mitogen-activated protein kinase 1/3 [K04371; EC 2.7.11.24]
- ATF4 (123591500): cyclic AMP-dependent transcription factor ATF-4 [K04374]
- FOS (123584094): proto-oncogene protein c-fos [K04379]
- ARRB1 (123601156): beta-arrestin [K04439]
- ARRB2 (123604275): beta-arrestin [K04439]
- JUND (123607415): transcription factor jun-D [K04449]
- ATF2 (123599104): cyclic AMP-dependent transcription factor ATF-2 [K04450]
- MEF2C (123608052): MADS-box transcription enhancer factor 2C [K04454]
- RHOA (123607487): Ras homolog gene family, member A [K04513]
- PTH1R (123605592): parathyroid hormone receptor 1 [K04585]
- CASR (123610957): calcium-sensing receptor [K04612]
- GNAI3 (123598399): guanine nucleotide-binding protein G(i) subunit alpha [K04630]
- GNAI2 (123605651): guanine nucleotide-binding protein G(i) subunit alpha [K04630]
- GNAI1 (123606376): guanine nucleotide-binding protein G(i) subunit alpha [K04630]
- GNAQ (123593351): guanine nucleotide-binding protein G(q) subunit alpha [K04634]
- GNA11 (123605082): guanine nucleotide-binding protein subunit alpha-11 [K04635]
- GNA13 (123603963): guanine nucleotide-binding protein subunit alpha-13 [K04639]
- SP1 (123591977): transcription factor Sp1 [K04684]
- ITPR1 (123605915): inositol 1,4,5-triphosphate receptor type 1 [K04958]
- ITPR2 (123590145): inositol 1,4,5-triphosphate receptor type 2 [K04959]
- ITPR3 (123608252): inositol 1,4,5-triphosphate receptor type 3 [K04960]
- PTH (123601401): parathyroid hormone [K05261]
- TNFSF11 (123597983): (RefSeq) tumor necrosis factor ligand superfamily member 11 [K05473]
- PLCB1 (123580491): phosphatidylinositol phospholipase C, beta [K05858; EC 3.1.4.11]
- PLCB4 (123580494): phosphatidylinositol phospholipase C, beta [K05858; EC 3.1.4.11]
- PLCB2 (123583174): phosphatidylinositol phospholipase C, beta [K05858; EC 3.1.4.11]
- PLCB3 (123601890): phosphatidylinositol phospholipase C, beta [K05858; EC 3.1.4.11]
- CREB1 (123599378): cyclic AMP-responsive element-binding protein 1 [K05870]
- CDKN1A (123608290): cyclin-dependent kinase inhibitor 1A [K06625]
- 123579977: vitamin D3 24-hydroxylase [K07436; EC 1.14.15.16]
- 123591098: calcidiol 1-monooxygenase (25-hydroxyvitamin D3 1alpha-hydroxylase) [K07438; EC 1.14.15.18]
- MMP14 (123583378): matrix metalloproteinase-14 (membrane-inserted) [K07763; EC 3.4.24.80]
- MMP13 (123602248): matrix metalloproteinase-13 (collagenase 3) [K07994; EC 3.4.24.-]
- MMP15 (123579226): matrix metalloproteinase-15 (membrane-inserted) [K07995; EC 3.4.24.-]
- MMP16 (123585889): matrix metalloproteinase-16 (membrane-inserted) [K07996; EC 3.4.24.-]
- MMP17 (123587536): matrix metalloproteinase-17 (membrane-inserted) [K07997; EC 3.4.24.-]
- MMP24 (123579569): matrix metalloproteinase-24 (membrane-inserted) [K08002; EC 3.4.24.-]
- MMP25 (123589249): matrix metalloproteinase-25 (membrane-inserted) [K08003; EC 3.4.24.-]
- ADCY1 (123606170): adenylate cyclase 1 [K08041; EC 4.6.1.1]
- ADCY2 (123578972): adenylate cyclase 2 [K08042; EC 4.6.1.1]
- ADCY3 (123581454): adenylate cyclase 3 [K08043; EC 4.6.1.1]
- ADCY4 (123583456): adenylate cyclase 4 [K08044; EC 4.6.1.1]
- ADCY5 (123610975): adenylate cyclase 5 [K08045; EC 4.6.1.1]
- ADCY6 (123590984): adenylate cyclase 6 [K08046; EC 4.6.1.1]
- ADCY7 (123579125): adenylate cyclase 7 [K08047; EC 4.6.1.1]
- ADCY8 (123585446): adenylate cyclase 8 [K08048; EC 4.6.1.1]
- ADCY9 (123589145): adenylate cyclase 9 [K08049; EC 4.6.1.1]
- HBEGF (123604485): heparin-binding EGF-like growth factor [K08523]
- RXRA (123593597): retinoid X receptor alpha [K08524]
- RXRB (123608225): retinoid X receptor beta [K08525]
- RXRG (123586346): retinoid X receptor gamma [K08526]
- VDR (123589959): vitamin D3 receptor [K08539]
- NR4A2 (123598945): nuclear receptor subfamily 4 group A member 2 [K08558]
- OXSR1 (123575809): serine/threonine-protein kinase OSR1/STK39 [K08835; EC 2.7.11.1]
- STK39 (123599024): serine/threonine-protein kinase OSR1/STK39 [K08835; EC 2.7.11.1]
- ARAF (123595376): A-Raf proto-oncogene serine/threonine-protein kinase [K08845; EC 2.7.11.1]
- WNK1 (123590667): WNK lysine deficient protein kinase [K08867; EC 2.7.11.1]
- WNK2 (123593745): WNK lysine deficient protein kinase [K08867; EC 2.7.11.1]
- WNK3 (123594038): WNK lysine deficient protein kinase [K08867; EC 2.7.11.1]
- WNK4 (123603752): WNK lysine deficient protein kinase [K08867; EC 2.7.11.1]
- CREB5 (123606620): cyclic AMP-responsive element-binding protein 5 [K09047]
- CREB3L4 (123586687): cyclic AMP-responsive element-binding protein 3 [K09048]
- CREB3 (123593561): cyclic AMP-responsive element-binding protein 3 [K09048]
- CREB3L1 (123602264): cyclic AMP-responsive element-binding protein 3 [K09048]
- CREB3L3 (123605120): cyclic AMP-responsive element-binding protein 3 [K09048]
- CREB3L2 (123606929): cyclic AMP-responsive element-binding protein 3 [K09048]
- ATF6B (123608179): cyclic AMP-dependent transcription factor ATF-6 beta [K09049]
- EGR1 (123604448): early growth response protein 1 [K09203]
- MEF2A (123582555): MADS-box transcription enhancer factor 2A [K09260]
- RUNX2 (123608450): runt-related transcription factor 2 [K09278]
- ARHGEF1 (123578856): Rho guanine nucleotide exchange factor 1 [K12330]
- ARHGEF11 (123585910): Rho guanine nucleotide exchange factor 11 [K12331]
- PDE4B (123598020): cAMP-specific phosphodiesterase 4 [K13293; EC 3.1.4.53]
- PDE4A (123605272): cAMP-specific phosphodiesterase 4 [K13293; EC 3.1.4.53]
- PDE4D (123606011): cAMP-specific phosphodiesterase 4 [K13293; EC 3.1.4.53]
- PDE4C (123607413): cAMP-specific phosphodiesterase 4 [K13293; EC 3.1.4.53]
- SGK1 (123609040): serum/glucocorticoid-regulated kinase 1 [K13302; EC 2.7.11.1]
- NHERF1 (123604548): sodium/hydrogen exchange regulatory cofactor NHE-RF1 [K13365]
- SLC12A3 (123579194): solute carrier family 12 (sodium/chloride transporter), member 3 [K14426]
- KL (123595797): klotho [K14756; EC 3.2.1.31]
- SOST (123603796): sclerostin [K16834]
- PRKCB (123589468): classical protein kinase C beta type [K19662; EC 2.7.11.13]
- PRKCG (123578626): classical protein kinase C gamma type [K19663; EC 2.7.11.13]
- GCM1 (123608520): chorion-specific transcription factor GCM [K21598]
- GCM2 (123609693): chorion-specific transcription factor GCM [K21598]
- FGF23 (123591769): fibroblast growth factor 23 [K22428]
- BGLAP (123585870): osteocalcin [K22609]
